5,6,7,8-tetrahydromethanopterin biosynthesis in Halobellus ruber

Class: Cofactor biosynthesis. Proteins placed by automatic annotation (unreviewed entries).

Member: GTP cyclohydrolase IV (EC 3.5.4.39). Genes: mptA (H5V44_01380, A0A7J9SDG4)
  GTP + H2O = 7,8-dihydroneopterin 2',3'-cyclic phosphate + formate + diphosphate + H(+) [RHEA:25860]
Member: beta-ribofuranosylphenol 5'-phosphate synthase (EC 2.4.2.54). Genes: H5V44_02895 (A0A7J9SFU8)
  5-phospho-alpha-D-ribose 1-diphosphate + 4-hydroxybenzoate + H(+) = 4-(beta-D-ribofuranosyl)phenol 5'-phosphate + CO2 + diphosphate [RHEA:48556]
